Hydrolases: acting on ester bonds (EC 3.1) in the metabolic network maranas_iVS941_2 of Methanosarcina acetivorans (strain ATCC 35395 / DSM 2834 / JCM 12185 / C2A)

- Histidinol-phosphatase (HISTP): L-histidinol phosphate + H2O => L-histidinol + phosphate [cytoplasm]. EC 3.1.3.15
- Phosphoglycolate phosphatase (PGLYCP): 2-phosphoglycolate + H2O => glycolate + phosphate [cytoplasm]. EC 3.1.3.18
- N-acetyl-D-galactosaminoglycan acetylhydrolase (R04146): N-acetyl-D-galactosaminoglycan + H2O <=> acetate + a [protein] alpha-D-galactosamine [cytoplasm]. EC 3.1.1.58
- phosphoprotein phosphohydrolase (R00164): Phosphoprotein + H2O <=> Protein + phosphate [cytoplasm]. EC 3.1.3.16
- aminoacyl-tRNA aminoacylhydrolase (R04238): N-Substituted aminoacyl-tRNA + H2O <=> N-Substituted amino acid + tRNA [cytoplasm]. EC 3.1.1.29
- Alkaline phosphatase Dihydroneopterin (AKP1): 7,8-dihydroneopterin 3'-triphosphate + 3 H2O => a 7,8-dihydroneopterin + 2 H(+) + 3 phosphate [cytoplasm]. EC 3.1.3.1
- Fructose-bisphosphatase (FBP): beta-D-fructose 1,6-bisphosphate + H2O => beta-D-fructose 6-phosphate + phosphate [cytoplasm]. EC 3.1.3.11
- 4-carboxymethylenebut-2-en-4-olide lactonohydrolase (R03893): maleylacetate + 2 H(+) <=> cis-4-carboxymethylenebut-2-en-4-olide + H2O [cytoplasm]. EC 3.1.1.45
- Acid phosphatase (FMN) (ACP1_FMN): FMN + H2O => 3 H(+) + riboflavin + phosphate [cytoplasm]. EC 3.1.3.2
- Pyrimidine phosphatase (PMDPHT): 5-amino-6-(5-phospho-D-ribitylamino)uracil + H2O => 5-amino-6-(D-ribitylamino)uracil + phosphate [cytoplasm]. EC 3.1.3.104
- Alkaline phosphatase (ALKP): dihydroxyacetone phosphate + H2O => dihydroxyacetone + phosphate [cytoplasm]. EC 3.1.3.1
- adenosine 3',5'-phosphate 5'-nucleotidohydrolase (R00191): AMP + H(+) <=> 3',5'-cyclic AMP + H2O [cytoplasm]. EC 3.1.4.53, 3.1.4.17, 3.1.4.35
